Monobactam biosynthesis - Ktedonosporobacter rubrisoli
KEGG pathway kbs00261
Organism: Ktedonosporobacter rubrisoli (Prokaryotes > Bacteria > Chloroflexota > Ktedonosporobacter)
Derived from the reference map by orthology, which does not show that the pathway is active here.
Class: Metabolism > Biosynthesis of other secondary metabolites

## Reactions
  L-4-Hydroxyphenylglycine + L-Arginine + L-Serine => Nocardicin G. 5 ATP + 3 L-4-Hydroxyphenylglycine + L-Arginine + L-Serine + H2O <=> 5 AMP + 5 Diphosphate + Nocardicin G + L-4-Hydroxyphenylglycyl-L-arginine (R10880). Catalysed by MbtH protein: EPA93_46015, EPA93_15070, EPA93_34745.
  L-Aspartate => 4-Phospho-L-aspartate. ATP + L-Aspartate <=> ADP + 4-Phospho-L-aspartate (R00480, EC 2.7.2.4). Catalysed by aspartate kinase: EPA93_25980.
  Sulfate => Adenylyl sulfate. ATP + Sulfate <=> Diphosphate + Adenylyl sulfate (R00529, EC 2.7.7.4). Catalysed by sulfate adenylyltransferase: sat (EPA93_37985).
  Pyruvate + L-Aspartate 4-semialdehyde => (2S,4S)-4-Hydroxy-2,3,4,5-tetrahydrodipicolinate. L-Aspartate 4-semialdehyde + Pyruvate <=> (2S,4S)-4-Hydroxy-2,3,4,5-tetrahydrodipicolinate + H2O (R10147, EC 4.3.3.7). Catalysed by 4-hydroxy-tetrahydrodipicolinate synthase: EPA93_45820, EPA93_05855, hpaI (EPA93_14155).
  (S)-4-Hydroxymandelate => 4-Hydroxyphenylglyoxylate. (S)-4-Hydroxymandelate + Oxygen <=> 4-Hydroxyphenylglyoxylate + Hydrogen peroxide (R06633, EC 1.1.3.46). Catalysed by 4-hydroxymandelate oxidase: EPA93_04875, EPA93_37090, EPA93_25295.

## Other genes on the map
  asd (EPA93_25985): aspartate-semialdehyde dehydrogenase [K00133; EC 1.2.1.11]
